Organism: Flavobacterium frigoris PS1. Proteins placed by automatic annotation (unreviewed entries).

Sub-pathway: glycine from L-serine
Step 1 of 1: glycine hydroxymethyltransferase (EC 2.1.2.1). Genes: glyA (HJ01_02869, H7FU77)
  (6R)-5,10-methylene-5,6,7,8-tetrahydrofolate + glycine + H2O = (6S)-5,6,7,8-tetrahydrofolate + L-serine [RHEA:15481]

Pathway: glycine biosynthesis (amino-acid biosynthesis) in Flavobacterium frigoris PS1.
